A KEGG organism pathway
Organism: Paraburkholderia atlantica CCGE1002 (Prokaryotes > Bacteria > Betaproteobacteria > Paraburkholderia)
Projected from a reference pathway through KEGG orthologs, so not all of it need apply to this organism.

Reactions:
L-Methionine => S-Adenosyl-L-methionine. Orthophosphate + Diphosphate + S-Adenosyl-L-methionine <=> ATP + L-Methionine + H2O (R00177, EC 2.5.1.6). Catalysed by S-adenosylmethionine synthetase: BC1002_0068.
cis-beta-D-Glucosyl-2-hydroxycinnamate => cis-2-Hydroxycinnamate. cis-beta-D-Glucosyl-2-hydroxycinnamate + H2O <=> cis-2-Hydroxycinnamate + D-Glucose (R04998, EC 3.2.1.21). Catalysed by beta-glucosidase: BC1002_4775, BC1002_4709; beta-glucosidase: BC1002_3515, BC1002_6300.
3-Dehydroshikimate => 3,5-Dehydroshikimate. 3-Dehydroshikimate + NADP+ <=> 3,5-Dehydroshikimate + NADPH + H+ (R12885, EC 1.1.1.25). Catalysed by shikimate dehydrogenase: BC1002_2675, BC1002_4264.

This pathway is Biosynthesis of various plant secondary metabolites - Paraburkholderia atlantica CCGE1002.
KEGG pathway bge00999
Class: Metabolism > Biosynthesis of other secondary metabolites
